Citrate cycle (TCA cycle) - Shewanella violacea
KEGG pathway svo00020
Organism: Shewanella violacea (Prokaryotes > Bacteria > other Gammaproteobacteria > Shewanella)
Genes are placed on KEGG's reference pathway by orthology. The organism may not use every step.
Class: Metabolism > Carbohydrate metabolism

The citrate cycle (TCA cycle, Krebs cycle) is an important aerobic pathway for the final steps of the oxidation of carbohydrates and fatty acids. The cycle starts with acetyl-CoA, the activated form of acetate, derived from glycolysis and pyruvate oxidation for carbohydrates and from beta oxidation of fatty acids. The two-carbon acetyl group in acetyl-CoA is transferred to the four-carbon compound of oxaloacetate to form the six-carbon compound of citrate. In a series of reactions two carbons in citrate are oxidized to CO2 and the reaction pathway supplies NADH for use in the oxidative phosphorylation and other metabolic processes. The pathway also supplies important precursor metabolites including 2-oxoglutarate. At the end of the cycle the remaining four-carbon part is transformed back to oxaloacetate. According to the genome sequence data, many organisms seem to lack genes for the full cycle, but contain genes for specific segments.

Citrate cycle (TCA cycle, Krebs cycle) (module M00009, complete in this genome):
Step 1: Acetyl-CoA + Oxaloacetate <=> Citrate. Citrate + CoA <=> Acetyl-CoA + H2O + Oxaloacetate (R00351, EC 2.3.3.1, 2.3.3.5). Catalysed by citrate synthase: gltA (SVI_2741); 2-methylcitrate synthase: prpC (SVI_3080).
Step 2: Citrate <=> Isocitrate. Citrate <=> cis-Aconitate + H2O (R01325, EC 4.2.1.3). Catalysed by aconitate hydratase 2 / 2-methylisocitrate dehydratase: acnB (SVI_0271). Then: Isocitrate <=> cis-Aconitate + H2O (R01900, EC 4.2.1.3). Catalysed by aconitate hydratase 2 / 2-methylisocitrate dehydratase: acnB. Alternatively: Citrate <=> Isocitrate (R01324, EC 4.2.1.3). Catalysed by aconitate hydratase 2 / 2-methylisocitrate dehydratase: acnB.
Step 3: Isocitrate => 2-Oxoglutarate. Isocitrate + NADP+ <=> Oxalosuccinate + NADPH + H+ (R01899, EC 1.1.1.42). Catalysed by isocitrate dehydrogenase: icd (SVI_1824). Then: Oxalosuccinate <=> 2-Oxoglutarate + CO2 (R00268, EC 1.1.1.42). Catalysed by isocitrate dehydrogenase: icd. Alternatively: Isocitrate + NADP+ <=> 2-Oxoglutarate + CO2 + NADPH + H+ (R00267, EC 1.1.1.42). Catalysed by isocitrate dehydrogenase: icd. Alternatively: Isocitrate + NAD+ <=> 2-Oxoglutarate + CO2 + NADH + H+ (R00709, EC 1.1.1.41). Catalysed by isocitrate dehydrogenase (NAD+): SVI_1132.
Step 4: 2-Oxoglutarate + Enzyme N6-(lipoyl)lysine => [Dihydrolipoyllysine-residue succinyltransferase] S-succinyldihydrolipoyllysine. 2-Oxoglutarate + Thiamin diphosphate <=> 3-Carboxy-1-hydroxypropyl-ThPP + CO2 (R00621, EC 1.2.4.2). Catalysed by 2-oxoglutarate dehydrogenase E1 component: sucA (SVI_2735). Then: 3-Carboxy-1-hydroxypropyl-ThPP + Enzyme N6-(lipoyl)lysine <=> [Dihydrolipoyllysine-residue succinyltransferase] S-succinyldihydrolipoyllysine + Thiamin diphosphate (R03316, EC 1.2.4.2). Catalysed by 2-oxoglutarate dehydrogenase E1 component: sucA. Alternatively: 2-Oxoglutarate + Enzyme N6-(lipoyl)lysine <=> [Dihydrolipoyllysine-residue succinyltransferase] S-succinyldihydrolipoyllysine + CO2 (R01700, EC 1.2.4.2). Catalysed by 2-oxoglutarate dehydrogenase E1 component: sucA.
Step 5: [Dihydrolipoyllysine-residue succinyltransferase] S-succinyldihydrolipoyllysine <=> Succinyl-CoA + Enzyme N6-(dihydrolipoyl)lysine. Succinyl-CoA + Enzyme N6-(dihydrolipoyl)lysine <=> CoA + [Dihydrolipoyllysine-residue succinyltransferase] S-succinyldihydrolipoyllysine (R02570, EC 2.3.1.61). Catalysed by 2-oxoglutarate dehydrogenase E2 component (dihydrolipoamide succinyltransferase): sucB (SVI_2734).
Step 6: Enzyme N6-(dihydrolipoyl)lysine <=> Enzyme N6-(lipoyl)lysine. Enzyme N6-(dihydrolipoyl)lysine + NAD+ <=> Enzyme N6-(lipoyl)lysine + NADH + H+ (R07618, EC 1.8.1.4). Catalysed by dihydrolipoyl dehydrogenase: lpdA (SVI_0266).
Step 7: Succinyl-CoA <=> Succinate. ATP + Succinate + CoA <=> ADP + Orthophosphate + Succinyl-CoA (R00405, EC 6.2.1.5). Catalysed by succinyl-CoA synthetase alpha subunit: sucD (SVI_2732); succinyl-CoA synthetase beta subunit: sucC (SVI_2733).
Step 8: Succinate <=> Fumarate. Quinone + Succinate <=> Hydroquinone + Fumarate (R02164, EC 1.3.5.1). Catalysed by succinate dehydrogenase flavoprotein subunit: sdhA (SVI_2737); succinate dehydrogenase iron-sulfur subunit: sdhB (SVI_2736); succinate dehydrogenase cytochrome b subunit: sdhC (SVI_2739); succinate dehydrogenase membrane anchor subunit: sdhD (SVI_2738).
Step 9: Fumarate <=> (S)-Malate. (S)-Malate <=> Fumarate + H2O (R01082, EC 4.2.1.2). Catalysed by fumarate hydratase, class I: SVI_2017; fumarate hydratase, class II: fumC (SVI_0395).
Step 10: (S)-Malate <=> Oxaloacetate. (S)-Malate + NAD+ <=> Oxaloacetate + NADH + H+ (R00342, EC 1.1.1.37). Catalysed by malate dehydrogenase: mdh (SVI_0784).

Pyruvate oxidation, pyruvate => acetyl-CoA (module M00307, complete in this genome):
Step 1: Pyruvate + Thiamin diphosphate => 2-(alpha-Hydroxyethyl)thiamine diphosphate. Pyruvate + Thiamin diphosphate <=> 2-(alpha-Hydroxyethyl)thiamine diphosphate + CO2 (R00014, EC 1.2.4.1). Catalysed by pyruvate dehydrogenase E1 component: aceE (SVI_0264).
Step 2: 2-(alpha-Hydroxyethyl)thiamine diphosphate + Enzyme N6-(lipoyl)lysine <=> [Dihydrolipoyllysine-residue acetyltransferase] S-acetyldihydrolipoyllysine + Thiamin diphosphate (R03270, EC 1.2.4.1). Catalysed by pyruvate dehydrogenase E1 component: aceE.
Step 3: [Dihydrolipoyllysine-residue acetyltransferase] S-acetyldihydrolipoyllysine <=> Acetyl-CoA + Enzyme N6-(dihydrolipoyl)lysine. Acetyl-CoA + Enzyme N6-(dihydrolipoyl)lysine <=> CoA + [Dihydrolipoyllysine-residue acetyltransferase] S-acetyldihydrolipoyllysine (R02569, EC 2.3.1.12). Catalysed by pyruvate dehydrogenase E2 component (dihydrolipoyllysine-residue acetyltransferase): aceF (SVI_0265).
Alternative to steps 1-3: Pyruvate => Acetyl-CoA. Pyruvate + CoA + NAD+ <=> Acetyl-CoA + CO2 + NADH + H+ (R00209, EC 1.2.1.104). Catalysed by pyruvate dehydrogenase E1 component: aceE; dihydrolipoyl dehydrogenase: lpdA; pyruvate dehydrogenase E2 component (dihydrolipoyllysine-residue acetyltransferase): aceF.
Step 4: Enzyme N6-(dihydrolipoyl)lysine <=> Enzyme N6-(lipoyl)lysine. Reaction R07618 (lpdA), as in step 6 of module M00009.

Modules complete in this genome:
Citrate cycle, first carbon oxidation, oxaloacetate => 2-oxoglutarate (M00010)
Citrate cycle, second carbon oxidation, 2-oxoglutarate => oxaloacetate (M00011)
Citrate cycle (TCA cycle, Krebs cycle) (M00009)
Pyruvate oxidation, pyruvate => acetyl-CoA (M00307)
Methylcitrate cycle (M00982)
